Pathway: Fatty acid degradation - Kitasatospora hibisci
KEGG pathway knb00071
Organism: Kitasatospora hibisci (Prokaryotes > Bacteria > Actinomycetota > Kitasatospora)
The steps and any description are KEGG's general ones. This genome's genes are matched to them by orthology.
Only part of this genome's gene assignments is listed here.
Class: Metabolism > Lipid metabolism

## Reactions
  Hexadecanoic acid <=> Palmitoyl-CoA. ATP + Hexadecanoic acid + CoA <=> AMP + Palmitoyl-CoA + Diphosphate (R01280, EC 6.2.1.3). Catalysed by long-chain-fatty-acid---CoA ligase: ACF9IK_07680.
  Primary alcohol <=> Aldehyde. Primary alcohol + NAD+ <=> Aldehyde + NADH + H+ (R00623, EC 1.1.1.1). Catalysed by alcohol dehydrogenase: ACF9IK_02170; acetaldehyde dehydrogenase / alcohol dehydrogenase: adhE (ACF9IK_35645).
  Aldehyde <=> Fatty acid. Aldehyde + NAD+ + H2O <=> Fatty acid + NADH + H+ (R00631, EC 1.2.1.3). Catalysed by aldehyde dehydrogenase (NAD+): ACF9IK_26520.
  Oxidized rubredoxin => Reduced rubredoxin. 2 Reduced rubredoxin + NAD+ + H+ <=> 2 Oxidized rubredoxin + NADH (R02000, EC 1.18.1.3). Catalysed by 3-phenylpropionate/trans-cinnamate dioxygenase ferredoxin reductase component: ACF9IK_04070.

## Modules complete in this genome
  beta-Oxidation, acyl-CoA synthesis (M00086)
